Alanine and aspartate metabolism in Prevotella aurantiaca JCM 15754
Subsystem of AGORA2 Prevotella aurantiaca JCM 15754, a genome-scale metabolic model of Prevotella aurantiaca JCM 15754, version 2.01. It holds 4 reactions and 3 genes.
Reactions are grouped by the subsystem they have in other AGORA2 strains.

1. Alanine Racemase, EC 5.1.1.1
   L-alanine <=> D-alanine  (cytoplasm)
   Genes: JCM15754_RS02235

2. D-alanine--D-alanine ligase (EC 6.3.2.4)
   2 D-alanine + ATP => ADP + D-Alanyl-D-alanine + H+ + phosphate  (cytoplasm)

3. L-Asparagine Amidohydrolase / Cyanoamino Acid Metabolism / Nitrogen Metabolism Ec:3.5.1.1 Ec:3.5.1.38
   L-asparagine + H2O => L-aspartate + Ammonium  (cytoplasm)
   Genes: JCM15754_RS08855

4. L-aspartase, EC 4.3.1.1
   L-aspartate => Fumarate + Ammonium  (cytoplasm)
   Genes: JCM15754_RS08845